MapMan bin: Solute transport > carrier-mediated transport > MFS superfamily > DHA-1 family
Species: Actinidia chinensis
Database: MapMan bin assignment (PLAZA 5.0)
Identifier: 24.2.2.2
Parent bin: Solute transport > carrier-mediated transport > MFS superfamily
Child terms with annotated genes: Solute transport > carrier-mediated transport > MFS superfamily > DHA-1 family > metal chelator transporter (ZIF/TOM) (2); Solute transport > carrier-mediated transport > MFS superfamily > DHA-1 family > metal chelator transporter (TCR) (6); Solute transport > carrier-mediated transport > MFS superfamily > DHA-1 family > phosphate transporter (PHT5) (4)

Solute transport > carrier-mediated transport > MFS superfamily > DHA-1 family > metal chelator transporter (ZIF/TOM) (2):
Actinidia32802, Actinidia12706

Solute transport > carrier-mediated transport > MFS superfamily > DHA-1 family > metal chelator transporter (TCR) (6):
Actinidia18034, Actinidia20532, Actinidia29771, Actinidia31099, Actinidia34717, Actinidia37956

Solute transport > carrier-mediated transport > MFS superfamily > DHA-1 family > phosphate transporter (PHT5) (4):
Actinidia02052, Actinidia05232, Actinidia14508, Actinidia27411
